# Terpenoid backbone biosynthesis - Pseudoalteromonas tetraodonis
KEGG pathway ptd00900
Organism: Pseudoalteromonas tetraodonis (Prokaryotes > Bacteria > other Gammaproteobacteria > Pseudoalteromonas)
Genes are placed on KEGG's reference pathway by orthology. The organism may not use every step.
Class: Metabolism > Metabolism of terpenoids and polyketides

## C5 isoprenoid biosynthesis, non-mevalonate pathway (module M00096, partly present)
(1) D-Glyceraldehyde 3-phosphate + Pyruvate <=> 1-Deoxy-D-xylulose 5-phosphate. Pyruvate + D-Glyceraldehyde 3-phosphate <=> 1-Deoxy-D-xylulose 5-phosphate + CO2 (R05636, EC 2.2.1.7). Catalysed by 1-deoxy-D-xylulose-5-phosphate synthase: dxs (PTET_a0768).
(2) 1-Deoxy-D-xylulose 5-phosphate => 2-C-Methyl-D-erythritol 4-phosphate. 2-C-Methyl-D-erythritol 4-phosphate + NADP+ <=> 1-Deoxy-D-xylulose 5-phosphate + NADPH + H+ (R05688, EC 1.1.1.267). Catalysed by 1-deoxy-D-xylulose-5-phosphate reductoisomerase: dxr (PTET_a2370).
(3) 2-C-Methyl-D-erythritol 4-phosphate => 4-(Cytidine 5'-diphospho)-2-C-methyl-D-erythritol. 2-C-Methyl-D-erythritol 4-phosphate + CTP <=> 4-(Cytidine 5'-diphospho)-2-C-methyl-D-erythritol + Diphosphate (R05633, EC 2.7.7.60). Catalysed by 2-C-methyl-D-erythritol 4-phosphate cytidylyltransferase: ispD (PTET_a2686).
(4) 4-(Cytidine 5'-diphospho)-2-C-methyl-D-erythritol => 2-Phospho-4-(cytidine 5'-diphospho)-2-C-methyl-D-erythritol. 4-(Cytidine 5'-diphospho)-2-C-methyl-D-erythritol + ATP <=> 2-Phospho-4-(cytidine 5'-diphospho)-2-C-methyl-D-erythritol + ADP (R05634, EC 2.7.1.148). Catalysed by 4-diphosphocytidyl-2-C-methyl-D-erythritol kinase: ispE (PTET_a2255).
(5) 2-Phospho-4-(cytidine 5'-diphospho)-2-C-methyl-D-erythritol => 2-C-Methyl-D-erythritol 2,4-cyclodiphosphate. 2-Phospho-4-(cytidine 5'-diphospho)-2-C-methyl-D-erythritol <=> 2-C-Methyl-D-erythritol 2,4-cyclodiphosphate + CMP (R05637, EC 4.6.1.12). Catalysed by 2-C-methyl-D-erythritol 2,4-cyclodiphosphate synthase: ispF (PTET_a2685).
(6) 2-C-Methyl-D-erythritol 2,4-cyclodiphosphate => 1-Hydroxy-2-methyl-2-butenyl 4-diphosphate. 2-C-Methyl-D-erythritol 2,4-cyclodiphosphate + 2 Reduced ferredoxin <=> 1-Hydroxy-2-methyl-2-butenyl 4-diphosphate + H2O + 2 Oxidized ferredoxin (R08689, EC 1.17.7.1). Catalysed by (E)-4-hydroxy-3-methylbut-2-enyl-diphosphate synthase: ispG (PTET_b0225). Alternatively: 1-Hydroxy-2-methyl-2-butenyl 4-diphosphate + H2O + Oxidized flavodoxin <=> 2-C-Methyl-D-erythritol 2,4-cyclodiphosphate + Reduced flavodoxin (R10859, EC 1.17.7.3). Catalysed by (E)-4-hydroxy-3-methylbut-2-enyl-diphosphate synthase: ispG.
(7) 1-Hydroxy-2-methyl-2-butenyl 4-diphosphate => Isopentenyl diphosphate. 1-Hydroxy-2-methyl-2-butenyl 4-diphosphate + 2 Reduced ferredoxin + 2 H+ <=> Isopentenyl diphosphate + 2 Oxidized ferredoxin + H2O (R05884, EC 1.17.7.4). Catalysed by 4-hydroxy-3-methylbut-2-en-1-yl diphosphate reductase: ispH (PTET_a1125).
(8) Isopentenyl diphosphate <=> Dimethylallyl diphosphate. Reaction R01123. No gene is listed for this step.

## C10-C20 isoprenoid biosynthesis, bacteria (module M00364, partly present)
(1) Dimethylallyl diphosphate + Isopentenyl diphosphate => Geranyl diphosphate. Dimethylallyl diphosphate + Isopentenyl diphosphate <=> Diphosphate + Geranyl diphosphate (R01658, EC 2.5.1.1). Catalysed by farnesyl diphosphate synthase: ispA (PTET_a0769).
(2) Geranyl diphosphate + Isopentenyl diphosphate => trans,trans-Farnesyl diphosphate. Geranyl diphosphate + Isopentenyl diphosphate <=> Diphosphate + trans,trans-Farnesyl diphosphate (R02003, EC 2.5.1.10). Catalysed by farnesyl diphosphate synthase: ispA.
(3) trans,trans-Farnesyl diphosphate + Isopentenyl diphosphate => Geranylgeranyl diphosphate. Reaction R02061. No gene is listed for this step.

## Further reactions
Acetyl-CoA <=> Acetoacetyl-CoA. 2 Acetyl-CoA <=> CoA + Acetoacetyl-CoA (R00238, EC 2.3.1.9). Catalysed by acetyl-CoA C-acetyltransferase: atoB (PTET_a1739), atoB (PTET_a1817).
trans-Anhydromevalonate 5-phosphate => Isopentenyl phosphate. trans-Anhydromevalonate 5-phosphate <=> Isopentenyl phosphate + CO2 (R12895, EC 4.1.1.126). Catalysed by flavin prenyltransferase: ubiX (PTET_a0887).
1-Hydroxy-2-methyl-2-butenyl 4-diphosphate => Dimethylallyl diphosphate. Dimethylallyl diphosphate + 2 Oxidized ferredoxin + H2O <=> 1-Hydroxy-2-methyl-2-butenyl 4-diphosphate + 2 Reduced ferredoxin + 2 H+ (R08210, EC 1.17.7.4). Catalysed by 4-hydroxy-3-methylbut-2-en-1-yl diphosphate reductase: ispH.
trans,trans-Farnesyl diphosphate => di-trans,poly-cis-Undecaprenyl diphosphate. trans,trans-Farnesyl diphosphate + 8 Isopentenyl diphosphate <=> di-trans,poly-cis-Undecaprenyl diphosphate + 8 Diphosphate (R06447, EC 2.5.1.31). Catalysed by undecaprenyl diphosphate synthase: uppS (PTET_a2372).
trans,trans-Farnesyl diphosphate => all-trans-Octaprenyl diphosphate. trans,trans-Farnesyl diphosphate + 5 Isopentenyl diphosphate <=> all-trans-Octaprenyl diphosphate + 5 Diphosphate (R09248, EC 2.5.1.90). Catalysed by octaprenyl-diphosphate synthase: ispB (PTET_a3078).
